Nicotinate and nicotinamide metabolism - Natrialbaceae archaeon AArc-T1-2
KEGG pathway nara00760
Organism: Natrialbaceae archaeon AArc-T1-2 (Prokaryotes > Archaea > Methanobacteriota > Natrarchaeobaculum)
The steps and any description are KEGG's general ones. This genome's genes are matched to them by orthology.
Class: Metabolism > Metabolism of cofactors and vitamins

NAD biosynthesis, aspartate => quinolinate => NAD (module M00115, partly present):
Step 1: L-Aspartate => Iminoaspartate. L-Aspartate + Oxygen <=> Iminoaspartate + Hydrogen peroxide (R00481, EC 1.4.3.16). Catalysed by L-aspartate oxidase: QQ977_12550.
Step 2: Iminoaspartate => Quinolinate. Quinolinate + 2 H2O + Orthophosphate <=> Iminoaspartate + Glycerone phosphate (R04292, EC 2.5.1.72). Catalysed by quinolinate synthase: nadA (QQ977_12545).
Step 3: Quinolinate => Nicotinate D-ribonucleotide. Nicotinate D-ribonucleotide + Diphosphate + CO2 <=> Quinolinate + 5-Phospho-alpha-D-ribose 1-diphosphate (R03348, EC 2.4.2.19). Catalysed by nicotinate-nucleotide pyrophosphorylase (carboxylating): nadC (QQ977_12560).
Step 4: Nicotinate D-ribonucleotide <=> Deamino-NAD+. ATP + Nicotinate D-ribonucleotide <=> Diphosphate + Deamino-NAD+ (R03005, EC 2.7.7.1). Catalysed by nicotinamide-nucleotide adenylyltransferase: QQ977_05160.
Step 5: Deamino-NAD+ => NAD+. ATP + Deamino-NAD+ + Ammonia <=> AMP + Diphosphate + NAD+ (R00189, EC 6.3.1.5). Catalysed by NAD+ synthase: QQ977_04875.

Further reactions:
  Succinate semialdehyde => Succinate. Succinate semialdehyde + NAD+ + H2O <=> Succinate + NADH + H+ (R00713, EC 1.2.1.16). Catalysed by succinate-semialdehyde dehydrogenase / glutarate-semialdehyde dehydrogenase: QQ977_11920.
  Succinate semialdehyde => Succinate. Succinate semialdehyde + NADP+ + H2O <=> Succinate + NADPH + H+ (R00714, EC 1.2.1.16, 1.2.1.79). Catalysed by succinate-semialdehyde dehydrogenase / glutarate-semialdehyde dehydrogenase: QQ977_11920.
  Nicotinate D-ribonucleotide <=> Nicotinate. Nicotinate D-ribonucleotide + Diphosphate + ADP + Orthophosphate <=> Nicotinate + 5-Phospho-alpha-D-ribose 1-diphosphate + ATP + H2O + H+ (R01724, EC 6.3.4.21). Catalysed by nicotinate phosphoribosyltransferase: QQ977_06380.
  Nicotinate D-ribonucleotide => Nicotinate D-ribonucleoside. Nicotinate D-ribonucleotide + H2O <=> Nicotinate D-ribonucleoside + Orthophosphate (R03346, EC 3.1.3.5). Catalysed by 5'/3'-nucleotidase: surE (QQ977_13180).
  Nicotinamide D-ribonucleotide <=> NAD+. ATP + Nicotinamide D-ribonucleotide <=> Diphosphate + NAD+ (R00137, EC 2.7.7.1). Catalysed by nicotinamide-nucleotide adenylyltransferase: QQ977_05160.
  NAD+ => NADP+. ATP + NAD+ <=> ADP + NADP+ (R00104, EC 2.7.1.23). Catalysed by NAD+ kinase: QQ977_00300, QQ977_05125.
  NAD+ => Nicotinamide. NAD+ + Histone N6-acetyl-L-lysine + H2O <=> Nicotinamide + Histone-L-lysine + O-Acetyl-ADP-ribose + H+ (R10633, EC 2.3.1.286). Catalysed by NAD-dependent protein deacetylase/lipoamidase: QQ977_10140.
  NAD+ => Nicotinamide. NAD+ + Protein N6-acetyl-L-lysine + H2O <=> Nicotinamide + Protein lysine + O-Acetyl-ADP-ribose + H+ (R10634, EC 2.3.1.286). Catalysed by NAD-dependent protein deacetylase/lipoamidase: QQ977_10140.
  NAD+ <=> NADP+. NADPH + NAD+ + H+ <=> NADP+ + NADH + H+ (R13176, EC 7.1.1.1). Catalysed by proton-translocating NAD(P)+ transhydrogenase subunit alpha: QQ977_10595, QQ977_10600; proton-translocating NAD(P)+ transhydrogenase subunit beta: QQ977_10605.
  Nicotinamide D-ribonucleotide => Nicotinate D-ribonucleotide. Nicotinamide D-ribonucleotide + H2O <=> Nicotinate D-ribonucleotide + Ammonia (R02322, EC 3.5.1.42). Catalysed by nicotinamide-nucleotide amidase: QQ977_15870.
  Nicotinamide D-ribonucleotide => Nicotinamide-beta-riboside. Nicotinamide D-ribonucleotide + H2O <=> Nicotinamide-beta-riboside + Orthophosphate (R02323, EC 3.1.3.5). Catalysed by 5'/3'-nucleotidase: surE.
